Organism: Tetradesmus obliquus. Proteins placed by automatic annotation (unreviewed entries).

Member: gluconokinase (EC 2.7.1.12). Genes: BQ4739_LOCUS15554 (A0A383WCB1)
  D-gluconate + ATP = 6-phospho-D-gluconate + ADP + H(+) [RHEA:19433]

Pathway: D-gluconate degradation (carbohydrate acid metabolism) in Tetradesmus obliquus.
